One subsystem of EMBL GEMs Desulfotomaculum alkaliphilum DSM 12257, a genome-scale metabolic model of Desulfotomaculum alkaliphilum DSM 12257: 60 reactions and 42 genes.
The model file names no subsystems; reactions are grouped by the subsystem or pathway that their identifiers have in BiGG, VMH, KEGG or MetaCyc, so a group may be only a fragment of its pathway.

reaction | equation | compartment | EC | gene rule | PMID
2-dehydro-D-gluconate reductase (NADH) | H+ + NADH + 2-Dehydro-D-gluconate -> D-Gluconate + NAD+ | cytosol | - | WP_031515704.1 | -
5-dehydro-D-gluconate reductase | 5-Dehydro-D-gluconate + H+ + NADPH <-> D-Gluconate + NADP+ | cytosol | 1.1.1.69 | WP_031514713.1 or WP_031515416.1 | -
2-dehydro-D-gluconate reductase (NADPH) | H+ + NADPH + 2-Dehydro-D-gluconate -> D-Gluconate + NADP+ | cytosol | 1.1.1.215 | WP_031515704.1 | -
Alcohol dehydrogenase (methanol) | Methanol + NAD+ <-> Formaldehyde + H+ + NADH | cytosol | 1.1.1.244 | WP_031513577.1 | -
Alcohol dehydrogenase (glycerol) | D-Glyceraldehyde + H+ + NADH <-> Glycerol + NAD+ | cytosol | 1.1.1.72 | WP_031513575.1 | -
Alcohol dehydrogenase (butanol) | NAD+ + Butanol <-> Butanal + H+ + NADH | cytosol | 1.1.1, 1.1.1.- | WP_031513575.1 or WP_031513577.1 | -
Butyraldehyde:ferredoxin oxidoreductase | Butanal + H2O + Ferredoxin (oxidized form 4:2) <-> Butyrate (n-C4:0) + 3 H+ + Ferredoxin (reduced form 4:2) | cytosol | - | WP_034638623.1 | -
Pyruvate synthase | 2-Oxobutanoate + CoA + Ferredoxin (oxidized form 4:2) <-> CO2 + H+ + Propanoyl-CoA + Ferredoxin (reduced form 4:2) | cytosol | - | WP_031515141.1 and WP_031515143.1 and WP_031515145.1 and WP_034638937.1 | -
4-methyl-2-oxopentaoate dehydrogenase (ferredoxin) | 4-Methyl-2-oxopentanoate + CoA + Ferredoxin (oxidized form 4:2) <-> CO2 + H+ + Isovaleryl-CoA + Ferredoxin (reduced form 4:2) | cytosol | - | WP_031515141.1 and WP_031515143.1 and WP_031515145.1 and WP_034638937.1 | -
3-methyl-2-oxobutanoate dehydrogenase (ferredoxin) | 3-Methyl-2-oxobutanoate + CoA + Ferredoxin (oxidized form 4:2) <-> CO2 + H+ + Isobutyryl-CoA + Ferredoxin (reduced form 4:2) | cytosol | - | WP_031515141.1 and WP_031515143.1 and WP_031515145.1 and WP_034638937.1 | -
3-methyl-2-oxopentanoate dehydrogenase (ferredoxin) | (S)-3-Methyl-2-oxopentanoate + CoA + Ferredoxin (oxidized form 4:2) <-> CO2 + H+ + 2-Methylbutanoyl-CoA + Ferredoxin (reduced form 4:2) | cytosol | - | WP_031515141.1 and WP_031515143.1 and WP_031515145.1 and WP_034638937.1 | -
3-oxoacid CoA-transferase (Succinyl-CoA: 3-methylbutanoate) | Succinyl-CoA + 3-Methylbutanoic acid <-> Succinate + Isovaleryl-CoA | cytosol | - | - | -
Phosphate acetyltransferase | Phosphate + Propanoyl-CoA -> CoA + Propanoyl phosphate | cytosol | 2.3.1.8 | - | -
Propionate kinase | ADP + Propanoyl phosphate <-> ATP + Propionate (n-C3:0) | cytosol | 2.7.2.15 | WP_031515279.1 | -
N-acetyl-D-mannosamine kinase | N-Acetyl-D-mannosamine + ATP -> N-Acetyl-D-mannosamine 6-phosphate + ADP + H+ | cytosol | 2.7.1.60 | - | -
N-acetylmannosamine 6-phosphate epimerase | N-Acetyl-D-mannosamine 6-phosphate <-> N-Acetyl-D-glucosamine 6-phosphate | cytosol | 5.1.3.9 | - | -
N-acetylglucosamine-6-phosphate deacetylase | N-Acetyl-D-glucosamine 6-phosphate + H2O -> Acetate + D-Glucosamine 6-phosphate | cytosol | 3.5.1.25 | - | -
Glucosamine-6-phosphate deaminase | D-Glucosamine 6-phosphate + H2O -> D-Fructose 6-phosphate + Ammonium | cytosol | 3.5.99.6 | WP_031517855.1 | -
L-fucose isomerase | D Arabinose <-> D-Ribulose | cytosol | 5.3.1.3 | WP_034638825.1 | -
L-arabinose isomerase | L-Arabinose <-> L-Ribulose | cytosol | 5.3.1.4 | - | -
L-ribulokinase (L-ribulose) | ATP + L-Ribulose -> ADP + H+ + L-Ribulose 5-phosphate | cytosol | 2.7.1.16 | - | -
L-ribulose-phosphate 4-epimerase | L-Ribulose 5-phosphate <-> D-Xylulose 5-phosphate | cytosol | 5.1.3.4 | WP_051688171.1 | -
Arginine deiminase | L-Arginine + H2O -> L-Citrulline + Ammonium | cytosol | 3.5.3.6 | WP_031514613.1 | -
3,5-cyclic-nucleotide phosphodiesterase | H2O + Cyclic diguanosine monophosphate -> H+ + 5-Phosphoguanylyl(3->5)guanosine | cytosol | - | WP_031513388.1 or WP_031513466.1 or WP_031513820.1 or WP_031513845.1 or WP_051688219.1 or WP_051688271.1 | -
2-dehydro-3-deoxygluconokinase | 2-Dehydro-3-deoxy-D-gluconate + ATP -> 2-Dehydro-3-deoxy-D-gluconate 6-phosphate + ADP + H+ | cytosol | 2.7.1.45 | WP_031515425.1 | -
Beta-fructofuranosidase | H2O + Sucrose 6-phosphate -> D-Fructose + D-Glucose 6-phosphate | cytosol | 3.2.1.26 | WP_031514515.1 | -
Hexokinase (D-fructose:ATP) | ATP + D-Fructose -> ADP + D-Fructose 6-phosphate + H+ | cytosol | 2.7.1.4 | - | -
Xylose isomerase | D-Glucose <-> D-Fructose | cytosol | 5.3.1.5 | - | -
Phosphoglucomutase | D-Glucose 1-phosphate <-> D-Glucose 6-phosphate | cytosol | 5.4.2.5 | WP_031514062.1 or WP_031516670.1 or WP_031516750.1 | -
Glycerol-3-phosphate dehydrogenase (NADP) | Glycerol 3-phosphate + NADP+ <-> Dihydroxyacetone phosphate + H+ + NADPH | cytosol | 1.1.1.94 | WP_031516271.1 | -
Tagatose-bisphosphate aldolase | D-Tagatose 1,6-biphosphate <-> Dihydroxyacetone phosphate + Glyceraldehyde 3-phosphate | cytosol | 4.1.2.40 | - | -
A-galactosidase (melibiose) | H2O + Melibiose -> D-Galactose + D-Glucose | cytosol | 3.2.1.22 | WP_031514569.1 | -
Galactokinase | ATP + D-Galactose <-> ADP + Alpha-D-Galactose 1-phosphate + H+ | cytosol | 2.7.1.6 | WP_031514076.1 | -
UDPglucose--hexose-1-phosphate uridylyltransferase | Alpha-D-Galactose 1-phosphate + UDPglucose <-> D-Glucose 1-phosphate + UDPgalactose | cytosol | 2.7.7.12 | - | -
UDPglucose 4-epimerase | UDPglucose <-> UDPgalactose | cytosol | 5.1.3.2 | WP_031514065.1 | -
Galactitol-1-phosphate dehydrogenase | Galactitol 1-phosphate + NAD+ <-> H+ + NADH + D-Tagatose 6-phosphate | cytosol | 1.1.1.251, 1.1.1. | - | -
Phosphofructokinase | ATP + D-Tagatose 6-phosphate -> ADP + H+ + D-Tagatose 1,6-biphosphate | cytosol | 2.7.1.56 | WP_031513532.1 | -
Hydroxypyruvate reductase (NADH) | H+ + Hydroxypyruvate + NADH -> (R)-Glycerate + NAD+ | cytosol | 1.1.1.81 | WP_031515429.1 or WP_031515704.1 or WP_031516365.1 | -
Hydroxypyruvate reductase (NADPH) | H+ + Hydroxypyruvate + NADPH -> (R)-Glycerate + NADP+ | cytosol | 1.1.1.81 | WP_031515704.1 | -
Ketoinositol reductase | Myo-Inositol + NADP+ <-> H+ + NADPH + 2-Inosose | cytosol | - | - | -
Phenylacetate-CoA ligase | ATP + CoA + Phenylacetic acid -> AMP + Phenylacetyl-CoA + Diphosphate | cytosol | 6.2.1.30 | WP_031513704.1 or WP_031514252.1 or WP_031514625.1 or WP_031517931.1 | -
Phosphoglycolate phosphatase | 2-Phosphoglycolate + H2O -> Glycolate + Phosphate | cytosol | 3.1.3.18 | WP_031518019.1 | -
Phosphomannomutase | D-Mannose 1-phosphate <-> D-Mannose 6-phosphate | cytosol | 5.4.2.8 | WP_031514062.1 or WP_031515563.1 | -
Propanediol dehydratase | (S)-Propane-1,2-diol -> H2O + Propanal | cytosol | 4.2.1.28 | - | -
Propanal:ferredoxin oxidoreductase | H2O + Propanal + Ferredoxin (oxidized form 4:2) -> 3 H+ + Propionate (n-C3:0) + Ferredoxin (reduced form 4:2) | cytosol | - | WP_034638623.1 | -
Phosphopentomutase | Alpha-D-Ribose 1-phosphate <-> Alpha-D-Ribose 5-phosphate | cytosol | 5.4.2, 5.4.2.2, 5.4.2.7 | WP_031514062.1 or WP_031515162.1 | -
Phosphopentomutase 2 (deoxyribose) | 2-Deoxy-D-ribose 1-phosphate <-> 2-Deoxy-D-ribose 5-phosphate | cytosol | 5.4.2.7 | WP_031515162.1 | -
Deoxyribose-phosphate aldolase | 2-Deoxy-D-ribose 5-phosphate -> Acetaldehyde + Glyceraldehyde 3-phosphate | cytosol | 4.1.2.4 | WP_031513905.1 | -
Acetaldehyde:ferredoxin oxidoreductase | Acetaldehyde + H2O + Ferredoxin (oxidized form 4:2) -> Acetate + 3 H+ + Ferredoxin (reduced form 4:2) | cytosol | - | WP_034638623.1 | -
Ribokinase | ATP + D-Ribose -> ADP + H+ + Alpha-D-Ribose 5-phosphate | cytosol | 2.7.1.15 | - | -
Sucrose hydrolyzing enzyme | H2O + Sucrose -> D-Fructose + D-Glucose | cytosol | 3.2.1.48 | WP_031514515.1 | -
Amylomaltase (maltotriose) | Maltose + Maltotriose -> D-Glucose + Maltotetraose | cytosol | 2.4.1.25 | WP_031514570.1 | -
Amylomaltase (maltotetraose) | Maltose + Maltotetraose -> D-Glucose + Maltopentaose | cytosol | 2.4.1.25 | WP_031514570.1 | -
Amylomaltase (maltopentaose) | Maltose + Maltopentaose -> D-Glucose + Maltohexaose | cytosol | 2.4.1.25 | WP_031514570.1 | -
Amylomaltase (maltohexaose) | Maltose + Maltohexaose -> D-Glucose + Maltoheptaose | cytosol | 2.4.1.25 | WP_031514570.1 | -
Maltodextrin glucosidase (maltoheptaose) | H2O + Maltoheptaose -> D-Glucose + Maltohexaose | cytosol | 3.2.1.20 | WP_031514569.1 | -
Maltodextrin glucosidase (maltohexaose) | H2O + Maltohexaose -> D-Glucose + Maltopentaose | cytosol | 3.2.1.20 | WP_031514569.1 | -
Maltodextrin glucosidase (maltopentaose) | H2O + Maltopentaose -> D-Glucose + Maltotetraose | cytosol | 3.2.1.74 | WP_031514569.1 | -
Maltodextrin glucosidase (maltotetraose) | H2O + Maltotetraose -> D-Glucose + Maltotriose | cytosol | - | WP_031514569.1 | -
Maltodextrin glucosidase (maltotriose) | H2O + Maltotriose -> D-Glucose + Maltose | cytosol | 3.2.1.20 | WP_031514569.1 | -

Subsystem: Alternate Carbon Metabolism